A KEGG organism pathway
Organism: Phytobacter ursingii (Prokaryotes > Bacteria > Enterobacteria > Phytobacter)
The steps and any description are KEGG's general ones. This genome's genes are matched to them by orthology.

[Interactions and regulation (reference wiring, genes placed by orthology)]
Key: -> activation, -| inhibition, => induced expression, =| repressed expression, --- binding, -+- dissociation, ..> indirect effect, -/- lost interaction, ... state change.
C18G peptide -> AB182_09735 [phoQ]
AB182_09735 [phoQ] -> AB182_09740 [phoP]
AB182_09740 [phoP] => AB182_18750 [arnB]; AB182_18755 [arnC]; AB182_18760 [arnA]; AB182_18765 [arnD]; arnT; AB182_18775 [arnE]; AB182_18780 [arnF]; AB182_14790 [pmrD]
AB182_14790 [pmrD] -> AB182_17350 [basR]
AB182_17350 [basR] => AB182_18750 [arnB]; AB182_18755 [arnC]; AB182_18760 [arnA]; AB182_18765 [arnD]; arnT; AB182_18775 [arnE]; AB182_18780 [arnF]; AB182_17345 [eptA]/AB182_03170 [eptA]
AB182_17355 [basS] -> AB182_17350 [basR]
AB182_12990 [sapA] --- AB182_12995 [sapB]
AB182_13005 [sapD] --- AB182_12995 [sapB]
AB182_13010 [sapF] --- AB182_13000 [sapC]
AB182_20800 [cutF] -> cpxA
cpxA -> AB182_24660 [cpxR]
AB182_24660 [cpxR] => amiC/AB182_06260 [amiABC]/AB182_22905 [amiABC]; AB182_09660 [ldtA_B_C_E]; AB182_20950 [degP]; AB182_25020 [dsbA]; AB182_27540 [PPIA]; AB182_11630 [marA]/AB182_14555 [marA]
AB182_11630 [marA]/AB182_14555 [marA] => AB182_19555 [acrA]; AB182_19560 [acrB]; AB182_29200 [tolC]
AB182_19555 [acrA] --- AB182_19560 [acrB]
the complex of AB182_19555 [acrA] + AB182_19560 [acrB] --- AB182_29200 [tolC]
AB182_20860 [lpxA] -> KDO2-lipid A
AB182_18905 [dltD] --- AB182_18910 [dltB]
AB182_18920 [dltC] --- D-Alanine

[Genes]
AB182_09735: sensor protein PhoQ [K07637; EC 2.7.13.3]
AB182_09740: transcriptional regulator [K07660]
AB182_26495: phosphoethanolamine transferase [K12975; EC 2.7.8.42]
AB182_18750: UDP-4-amino-4-deoxy-L-arabinose-oxoglutarate aminotransferase [K07806; EC 2.6.1.87]
AB182_18755: UDP phosphate 4-deoxy-4-formamido-L-arabinose transferase [K10012; EC 2.4.2.53]
AB182_18760: UDP-4-amino-4-deoxy-L-arabinose formyltransferase [K10011; EC 2.1.2.13, 1.1.1.305]
AB182_18765: 4-deoxy-4-formamido-L-arabinose-phospho-UDP deformylase [K13014; EC 3.5.1.-]
arnT (AB182_18770): 4-amino-4-deoxy-L-arabinose transferase [K07264; EC 2.4.2.43]
AB182_18775: 4-amino-4-deoxy-L-arabinose-phospho-UDP flippase [K12962]
AB182_18780: 4-amino-4-deoxy-L-arabinose-phospho-UDP flippase [K12963]
AB182_14790: hypothetical protein [K19238]
AB182_17355: sensor protein BasS/PmrB [K07643; EC 2.7.13.3]
AB182_17350: transcriptional regulator [K07771]
AB182_17345: hydrolase [K03760; EC 2.7.8.43]
AB182_03170: hydrolase [K03760; EC 2.7.8.43]
AB182_12990: peptide ABC transporter substrate-binding protein [K19226]
AB182_12995: peptide ABC transporter permease [K19227]
AB182_13000: peptide ABC transporter permease [K19228]
AB182_13005: peptide ABC transporter ATP-binding protein [K19229]
AB182_13010: peptide ABC transporter ATP-binding protein [K19230]
AB182_20800: copper homeostasis protein [K06079]
cpxA (AB182_24665): two-component sensor protein [K07640; EC 2.7.13.3]
AB182_24660: transcriptional regulator [K07662]
AB182_06260: N-acetylmuramoyl-l-alanine amidase I [K01448; EC 3.5.1.28]
amiC (AB182_04365): N-acetylmuramoyl-L-alanine amidase [K01448; EC 3.5.1.28]
AB182_22905: N-acetylmuramoyl-l-alanine amidase II [K01448; EC 3.5.1.28]
AB182_09660: peptigoglycan-binding protein LysM [K19236]
AB182_20950: serine endoprotease [K04771; EC 3.4.21.107]
AB182_25020: protein disulfide isomerase [K03673; EC 1.8.4.15]
AB182_27540: peptidylprolyl isomerase [K03767; EC 5.2.1.8]
AB182_11630: transcriptional regulator [K13632]
AB182_14555: AraC family transcriptional regulator [K13632]
AB182_19555: multidrug transporter [K03585]
AB182_19560: multidrug transporter [K18138]
AB182_29200: membrane protein [K12340]
AB182_20860: UDP-N-acetylglucosamine acyltransferase [K00677; EC 2.3.1.129]
AB182_18915: AMP-dependent synthetase [K03367; EC 6.1.1.13]
AB182_18910: cytochrome C552 [K03739]
AB182_18920: cytochrome C550 [K14188; EC 6.1.1.13]
AB182_18905: DltD [K03740]

This pathway is Cationic antimicrobial peptide (CAMP) resistance - Phytobacter ursingii.
KEGG pathway kin01503
Class: Human Diseases > Drug resistance: antimicrobial

Cationic antimicrobial peptides (CAMPs) play an important role in host defense against microbial infection and are key components of the innate immune response. These are found among all classes of life ranging from prokaryotes to humans. In addition to the natural peptides, thousands of synthetic variants have been produced. CAMPs weaken the integrity of the bacterial inner and outer membranes and subsequently kill bacterial cells. On the other hand, bacteria have developed a number of mechanisms against CAMPs. These resistance mechanisms include decreased affinity to CAMPs by substitution of anionic cell surface constituents with cationic molecules; biosynthesis and crosslinking of cell envelope components; external trapping mechanisms that bind or neutralize the CAMPs by direct secretion of proteins, or the release of CAMPs binding molecules from the host cell surface; membrane efflux pumps; and production of peptidases.
